One subsystem of EMBL GEMs Sandaracinus amylolyticus DSM 53668, a genome-scale metabolic model of Sandaracinus amylolyticus DSM 53668: 7 reactions and 6 genes.
The model file names no subsystems; reactions are grouped by the subsystem or pathway that their identifiers have in BiGG, VMH, KEGG or MetaCyc, so a group may be only a fragment of its pathway.

- Acetyl-CoA + Decanoyl CoA <-> 3-Oxododecanoyl-CoA + CoA in the cytosol. Acetyl CoA C acyltransferase  decanoyl CoA (EC 2.3.1.16), encoded by WP_053235825.1.
- Acetyl-CoA + Dodecanoyl CoA n C120CoA <-> 3-Oxotetradecanoyl-CoA + CoA in the cytosol. Acetyl CoA C acyltransferase  dodecanoyl CoA, encoded by WP_053235825.1.
- O2 + 2 2-Methylbutanoyl-CoA -> 2 H2O + 2 Trans-2-Methylbut-2-enoyl-CoA in the cytosol. Acyl CoA dehydrogenase  2 methylbutnoyl CoA (EC 1.3.99.2), encoded by WP_053233100.1 or WP_053233537.1.
- NAD+ + Decanoyl CoA <-> Trans-Dec-2-enoyl-CoA + H+ + NADH in the cytosol. Acyl CoA dehydrogenase  decanoyl CoA (EC 1.1.1, 1.3.99.3), encoded by WP_053233100.1.
- NAD+ + Dodecanoyl CoA n C120CoA <-> H+ + NADH + Trans Dodec 2 enoyl CoA in the cytosol. Acyl CoA dehydrogenase  dodecanoyl CoA, encoded by WP_053233100.1.
- NAD+ + 3-Hydroxy-2-methylpropanoate -> H+ + NADH + S Methylmalonate semialdehyde in the cytosol. 3 hydroxyacyl CoA dehydrogenase, encoded by WP_053235816.1.
- Acetyl-CoA + 17 H+ + 6 Malonyl-CoA + 12 NADPH -> 6 CO2 + 7 CoA + 5 H2O + 12 NADP+ + Tetradecanoate (n-C14:0) in the cytosol. B-ketoacyl synthetase (n-C14:0) (EC 2.3.1.41), encoded by WP_053231393.1 and WP_053238080.1.

Subsystem: Lipids